MapMan bin: Cellular respiration > tricarboxylic acid cycle > succinate dehydrogenase complex
Species: Elaeis guineensis
Database: MapMan bin assignment (PLAZA 5.0)
Identifier: 2.3.6
Parent bin: Cellular respiration > tricarboxylic acid cycle
Child terms with annotated genes: Cellular respiration > tricarboxylic acid cycle > succinate dehydrogenase complex > components (14); Cellular respiration > tricarboxylic acid cycle > succinate dehydrogenase complex > assembly (2)

Cellular respiration > tricarboxylic acid cycle > succinate dehydrogenase complex > components (14):
p5.00_sc00005_p0105 p5.00_sc00006_p0030 p5.00_sc00009_p0227 p5.00_sc00014_p0029 p5.00_sc00020_p0010 p5.00_sc00029_p0020 p5.00_sc00030_p0110 p5.00_sc00030_p0111 p5.00_sc00034_p0176 p5.00_sc00038_p0112 p5.00_sc00060_p0015 p5.00_sc00168_p0028 p5.00_sc00182_p0005 p5.00_sc00272_p0020

Cellular respiration > tricarboxylic acid cycle > succinate dehydrogenase complex > assembly (2):
- p5.00_sc00057_p0099
- p5.00_sc00050_p0046
